Nucleotide metabolism > pyrimidines > de novo biosynthesis > carbamoyl phosphate synthetase heterodimer > small subunit CarA
Chenopodium quinoa, MapMan bin assignment (MapMan store resource 546)

Identifier: 6.2.1.1.2
Parent bin: Nucleotide metabolism > pyrimidines > de novo biosynthesis > carbamoyl phosphate synthetase heterodimer

Genes assigned to this bin (2):
- aur62010627-ra
- aur62017270-ra
